Organism: Anopheles merus. Proteins placed by automatic annotation (unreviewed entries).

Sub-pathway: UMP from uridine
Step 1 of 1: uridine/cytidine kinase (EC 2.7.1.48). Genes: AMEM013315 (A0A182VDW8)
  uridine + ATP = UMP + ADP + H(+) [RHEA:16825]
  cytidine + ATP = CMP + ADP + H(+) [RHEA:24674]

Sub-pathway: uracil from uridine (phosphorylase route)
Step 1 of 1: uridine phosphorylase (EC 2.4.2.3); pyrimidine-nucleoside phosphorylase (EC 2.4.2.2). Genes: AMEM011694 (A0A182VAL4)
  uridine + phosphate = alpha-D-ribose 1-phosphate + uracil [RHEA:24388]

Pathway: UMP biosynthesis via salvage pathway (pyrimidine metabolism) in Anopheles merus.
